# Various types of N-glycan biosynthesis - Plasmodium knowlesi
KEGG pathway pkn00513
Organism: Plasmodium knowlesi (Eukaryotes > Protists > Alveolates > Apicomplexans)
The steps and any description are KEGG's general ones. This genome's genes are matched to them by orthology.
Class: Metabolism > Glycan biosynthesis and metabolism

## Reactions
(Glc)3 (GlcNAc)2 (Man)9 (PP-Dol)1 + Protein asparagine => Dolichyl diphosphate + (Glc)3 (GlcNAc)2 (Man)9 (Asn)1. Protein asparagine + G00008 <=> Dolichyl diphosphate + G00009 (R05976, EC 2.4.99.18). Catalysed by dolichyl-diphosphooligosaccharide---protein glycosyltransferase subunit 4: PKNH_1452550 (62348267); dolichyl-diphosphooligosaccharide---protein glycosyltransferase: PKNH_0914300 (7320729); dolichyl-diphosphooligosaccharide---protein glycosyltransferase subunit DAD1/OST2: PKNH_0211400 (7318681); dolichyl-diphosphooligosaccharide---protein glycosyltransferase subunit DDOST/WBP1: PKNH_0717600 (7319921).
UDP-N-acetyl-D-glucosamine + N-Acetyl-D-glucosaminyldiphosphodolichol <=> UDP + N,N'-Chitobiosyldiphosphodolichol (R05970, EC 2.4.1.141). Catalysed by beta-1,4-N-acetylglucosaminyltransferase: PKNH_0112500 (7318474); beta-1,4-N-acetylglucosaminyltransferase: PKNH_0409600 (7319227).
